Benzoate degradation - Leucobacter muris
KEGG pathway leu00362
Organism: Leucobacter muris (Prokaryotes > Bacteria > Actinomycetota > Leucobacter)
Genes are placed on KEGG's reference pathway by orthology. The organism may not use every step.
Only part of this genome's gene assignments is listed here.
Class: Metabolism > Xenobiotics biodegradation and metabolism

Reactions
2-Hydroxycyclohexane-1-carbonyl-CoA => 2-Oxocyclohexane-1-carbonyl-CoA. 2-Hydroxycyclohexane-1-carbonyl-CoA + NAD+ <=> 2-Oxocyclohexane-1-carbonyl-CoA + NADH + H+ (R05582, EC 1.1.1.-). Catalysed by 2-hydroxycyclohexanecarboxyl-CoA dehydrogenase: Leucomu_00475.
2-Carboxy-2,5-dihydro-5-oxofuran-2-acetate <=> 2-Oxo-2,3-dihydrofuran-5-acetate. 2-Carboxy-2,5-dihydro-5-oxofuran-2-acetate <=> 2-Oxo-2,3-dihydrofuran-5-acetate + CO2 (R03470, EC 4.1.1.44). Catalysed by 4-carboxymuconolactone decarboxylase: Leucomu_05280, Leucomu_13985.
Glutaryl-CoA => Crotonoyl-CoA. Glutaryl-CoA + Electron-transferring flavoprotein <=> Crotonoyl-CoA + Reduced electron-transferring flavoprotein + CO2 (R02488, EC 1.3.8.6). Catalysed by glutaryl-CoA dehydrogenase: Leucomu_03185, Leucomu_10365.
Crotonoyl-CoA => (S)-3-Hydroxybutanoyl-CoA. (S)-3-Hydroxybutanoyl-CoA <=> Crotonoyl-CoA + H2O (R03026, EC 4.2.1.17). Catalysed by enoyl-CoA hydratase: Leucomu_05505.
